Isopentenyl diphosphate biosynthesis via DXP pathway in Candidatus Sedimenticola endophacoides

Class: Isoprenoid biosynthesis. Proteins placed by automatic annotation (unreviewed entries).

Sub-pathway: isopentenyl diphosphate from 1-deoxy-D-xylulose 5-phosphate
Step 1 of 6: 1-deoxy-D-xylulose-5-phosphate reductoisomerase (EC 1.1.1.267). Genes: B0D84_02980 (A0A657PP13)
  2-C-methyl-D-erythritol 4-phosphate + NADP(+) = 1-deoxy-D-xylulose 5-phosphate + NADPH + H(+) [RHEA:13717]
Step 3 of 6: 4-(cytidine 5'-diphospho)-2-C-methyl-D-erythritol kinase (EC 2.7.1.148). Genes: ispE (B0D84_01785, A0A657PQ05)
  4-CDP-2-C-methyl-D-erythritol + ATP = 4-CDP-2-C-methyl-D-erythritol 2-phosphate + ADP + H(+) [RHEA:18437]
